L-histidine biosynthesis in Oryza barthii

Class: Amino-acid biosynthesis. Proteins placed by automatic annotation (unreviewed entries).

Sub-pathway: L-histidine from 5-phospho-alpha-D-ribose 1-diphosphate
Step 1 of 9: ATP phosphoribosyltransferase (EC 2.4.2.17). Genes: OBART03G02730 (A0A0D3FDH1)
  1-(5-phospho-beta-D-ribosyl)-ATP + diphosphate = 5-phospho-alpha-D-ribose 1-diphosphate + ATP [RHEA:18473]
Step 3 of 9: phosphoribosyl-AMP cyclohydrolase (EC 3.5.4.19); phosphoribosyl-ATP diphosphatase (EC 3.6.1.31). Genes: OBART01G11090 (A0A0D3EMC0)
  1-(5-phospho-beta-D-ribosyl)-5'-AMP + H2O = 1-(5-phospho-beta-D-ribosyl)-5-[(5-phospho-beta-D-ribosylamino)methylideneamino]imidazole-4-carboxamide [RHEA:20049]
  1-(5-phospho-beta-D-ribosyl)-ATP + H2O = 1-(5-phospho-beta-D-ribosyl)-5'-AMP + diphosphate + H(+) [RHEA:22828]
Step 4 of 9: 1-(5-phosphoribosyl)-5-[(5-phosphoribosylamino)methylideneamino]imidazole-4-carboxamide isomerase (EC 5.3.1.16). Genes: OBART05G15710 (A0A0D3G7E3)
  1-(5-phospho-beta-D-ribosyl)-5-[(5-phospho-beta-D-ribosylamino)methylideneamino]imidazole-4-carboxamide = 5-[(5-phospho-1-deoxy-D-ribulos-1-ylimino)methylamino]-1-(5-phospho-beta-D-ribosyl)imidazole-4-carboxamide [RHEA:15469]
Step 5 of 9: imidazole glycerol-phosphate synthase (EC 4.3.2.10); glutaminase (EC 3.5.1.2). Genes: OBART03G11070 (A0A0D3FGD7)
  5-[(5-phospho-1-deoxy-D-ribulos-1-ylimino)methylamino]-1-(5-phospho-beta-D-ribosyl)imidazole-4-carboxamide + L-glutamine = D-erythro-1-(imidazol-4-yl)glycerol 3-phosphate + 5-amino-1-(5-phospho-beta-D-ribosyl)imidazole-4-carboxamide + L-glutamate + H(+) [RHEA:24793]
  L-glutamine + H2O = L-glutamate + NH4(+) [RHEA:15889]
Step 6 of 9: imidazoleglycerol-phosphate dehydratase (EC 4.2.1.19). Genes: OBART04G25850 (A0A0D3G0E0)
  D-erythro-1-(imidazol-4-yl)glycerol 3-phosphate = 3-(imidazol-4-yl)-2-oxopropyl phosphate + H2O [RHEA:11040]
Step 8 of 9: histidinol-phosphatase (EC 3.1.3.15). Genes: OBART07G05890 (A0A0D3GN80)
  L-histidinol phosphate + H2O = L-histidinol + phosphate [RHEA:14465]
Step 9 of 9: histidinol dehydrogenase (EC 1.1.1.23). Genes: OBART01G08330 (A0A0D3ELF3)
  L-histidinol + 2 NAD(+) + H2O = L-histidine + 2 NADH + 3 H(+) [RHEA:20641]
